Hydrogen sulfide biosynthesis in Rubrivivax rivuli

Class: Sulfur metabolism. Proteins placed by automatic annotation (unreviewed entries).

Sub-pathway: sulfite from sulfate
Step 2 of 3: adenylyl-sulfate kinase (EC 2.7.1.25). Genes: cysC (EOE66_15625, A0A437RFN4)
  adenosine 5'-phosphosulfate + ATP = 3'-phosphoadenylyl sulfate + ADP + H(+) [RHEA:24152]
